DNA replication - Streptomyces reticuli
KEGG pathway srw03030
Organism: Streptomyces reticuli (Prokaryotes > Bacteria > Actinomycetota > Streptomyces)
The steps and any description are KEGG's general ones. This genome's genes are matched to them by orthology.
Class: Genetic Information Processing > Replication and repair

## Genes
  TUE45_01942: DNA polymerase III subunit epsilon [K02342; EC 2.7.7.7]
  dnaQ (TUE45_02302): DNA polymerase III subunit epsilon [K02342; EC 2.7.7.7]
  polC (TUE45_06713): DNA polymerase III PolC-type [K02342; EC 2.7.7.7]
  dnaE (TUE45_02590): DNA polymerase III subunit alpha [K02337; EC 2.7.7.7]
  dnaX_1 (TUE45_03667): DNA polymerase III subunit tau [K02343; EC 2.7.7.7]
  dnaX_2 (TUE45_04856): DNA polymerase III subunit tau [K02341; EC 2.7.7.7]
  TUE45_03163: hypothetical protein [K02340; EC 2.7.7.7]
  dnaN (TUE45_03831): DNA polymerase III subunit beta [K02338; EC 2.7.7.7]
  dnaB (TUE45_03799): Replicative DNA helicase [K02314; EC 5.6.2.3]
  dnaC (TUE45_06478): Replicative DNA helicase [K02314; EC 5.6.2.3]
  dnaB (TUE45_pSRa_0060): Replicative DNA helicase [K02314; EC 5.6.2.3]
  dnaG (TUE45_03064): DNA primase [K02316; EC 2.7.7.101]
  ssb1 (TUE45_03308): Single-stranded DNA-binding protein 1 [K03111]
  ssb2 (TUE45_03803): Single-stranded DNA-binding protein 2 [K03111]
  rnhA (TUE45_00933): Ribonuclease H [K03469; EC 3.1.26.4]
  pspA_3 (TUE45_02887): Phosphoserine phosphatase 1 [K22316; EC 3.1.26.4, 3.1.3.73]
  rnhB (TUE45_06326): Ribonuclease HII [K03470; EC 3.1.26.4]
  polA_1 (TUE45_02515): DNA polymerase I [K02335; EC 2.7.7.7]
  ligA (TUE45_05991): DNA ligase [K01972; EC 6.5.1.2]
